A KEGG organism pathway
Organism: Acinetobacter junii (Prokaryotes > Bacteria > other Gammaproteobacteria > Acinetobacter)
Projected from a reference pathway through KEGG orthologs, so not all of it need apply to this organism.

## Reaction sequence 1
1. UDP => dUDP. dUDP + Thioredoxin disulfide + H2O <=> Thioredoxin + UDP (R02018, EC 1.17.4.1). Catalysed by ribonucleoside-diphosphate reductase alpha chain: BVL33_05250; ribonucleoside-diphosphate reductase beta chain: BVL33_05235.
2. dUDP <=> dUTP. ATP + dUDP <=> ADP + dUTP (R02331, EC 2.7.4.6). Catalysed by nucleoside-diphosphate kinase: BVL33_14805.
3. dUTP => dUMP. dUTP + H2O <=> dUMP + Diphosphate (R02100, EC 3.6.1.23). Catalysed by dUTP diphosphatase: BVL33_06260.
4. dUMP => dTMP. dUMP + 5,10-Methylenetetrahydrofolate <=> Dihydrofolate + dTMP (R02101, EC 2.1.1.45). Catalysed by thymidylate synthase: BVL33_15085.
5. dTMP => dTDP. ATP + dTMP <=> ADP + dTDP (R02094, EC 2.7.4.9). Catalysed by dTMP kinase: BVL33_07050.
6. dTDP <=> dTTP. ATP + dTDP <=> ADP + dTTP (R02093, EC 2.7.4.6). Catalysed by nucleoside-diphosphate kinase: BVL33_14805.

## Reaction sequence 2
1. UMP <=> UDP. ATP + UMP <=> ADP + UDP (R00158, EC 2.7.4.22). Catalysed by uridylate kinase: BVL33_09275.
2. UDP <=> UTP. ATP + UDP <=> ADP + UTP (R00156, EC 2.7.4.6). Catalysed by nucleoside-diphosphate kinase: BVL33_14805.
3. UTP => CTP. ATP + UTP + Ammonia <=> ADP + Orthophosphate + CTP (R00571, EC 6.3.4.2). Catalysed by CTP synthase: pyrG (BVL33_10130). Alternatively: ATP + UTP + L-Glutamine + H2O <=> ADP + Orthophosphate + CTP + L-Glutamate (R00573, EC 6.3.4.2). Catalysed by CTP synthase: pyrG.
4. CTP <=> CDP. ATP + CDP <=> ADP + CTP (R00570, EC 2.7.4.6). Catalysed by nucleoside-diphosphate kinase: BVL33_14805.

## Reaction sequence 3
1. ADP => dADP. dADP + Thioredoxin disulfide + H2O <=> Thioredoxin + ADP (R02017, EC 1.17.4.1). Catalysed by ribonucleoside-diphosphate reductase alpha chain: BVL33_05250; ribonucleoside-diphosphate reductase beta chain: BVL33_05235.
2. dADP => dATP. ATP + dADP <=> ADP + dATP (R01137, EC 2.7.4.6). Catalysed by nucleoside-diphosphate kinase: BVL33_14805.
3. New starting compound: GDP => dGDP. dGDP + Thioredoxin disulfide + H2O <=> GDP + Thioredoxin (R02019, EC 1.17.4.1). Catalysed by ribonucleoside-diphosphate reductase alpha chain: BVL33_05250; ribonucleoside-diphosphate reductase beta chain: BVL33_05235.
4. dGDP => dGTP. ATP + dGDP <=> ADP + dGTP (R01857, EC 2.7.4.6). Catalysed by nucleoside-diphosphate kinase: BVL33_14805.
5. New starting compound: CDP => dCDP. dCDP + Thioredoxin disulfide + H2O <=> Thioredoxin + CDP (R02024, EC 1.17.4.1). Catalysed by ribonucleoside-diphosphate reductase alpha chain: BVL33_05250; ribonucleoside-diphosphate reductase beta chain: BVL33_05235.
6. dCDP <=> dCTP. ATP + dCDP <=> ADP + dCTP (R02326, EC 2.7.4.6). Catalysed by nucleoside-diphosphate kinase: BVL33_14805.
7. New starting compound: UDP => dUDP. Reaction R02018 (BVL33_05250, BVL33_05235), as in step 1 of reaction sequence 1.
8. dUDP <=> dUTP. Reaction R02331 (BVL33_14805), as in step 2 of reaction sequence 1.

## Reaction sequence 4
1. L-Glutamine => Carbamoyl phosphate. 2 ATP + L-Glutamine + HCO3- + H2O <=> 2 ADP + Orthophosphate + L-Glutamate + Carbamoyl phosphate (R00575, EC 6.3.5.5). Catalysed by carbamoyl-phosphate synthase large subunit: carB (BVL33_13470); carbamoyl-phosphate synthase small subunit: BVL33_13465.
2. Carbamoyl phosphate => N-Carbamoyl-L-aspartate. Carbamoyl phosphate + L-Aspartate <=> Orthophosphate + N-Carbamoyl-L-aspartate (R01397, EC 2.1.3.2). Catalysed by aspartate carbamoyltransferase catalytic subunit: BVL33_08435.
3. N-Carbamoyl-L-aspartate <=> (S)-Dihydroorotate. (S)-Dihydroorotate + H2O <=> N-Carbamoyl-L-aspartate (R01993, EC 3.5.2.3). Catalysed by dihydroorotase: BVL33_12555, BVL33_08440.
4. (S)-Dihydroorotate <=> Orotate. (S)-Dihydroorotate + Quinone <=> Orotate + Hydroquinone (R01868, EC 1.3.5.2). Catalysed by dihydroorotate dehydrogenase: BVL33_11610.
5. Orotate + 5-Phospho-alpha-D-ribose 1-diphosphate <=> Orotidine 5'-phosphate. Orotidine 5'-phosphate + Diphosphate <=> Orotate + 5-Phospho-alpha-D-ribose 1-diphosphate (R01870, EC 2.4.2.10). Catalysed by orotate phosphoribosyltransferase: BVL33_02095.
6. Orotidine 5'-phosphate => UMP. Orotidine 5'-phosphate <=> UMP + CO2 (R00965, EC 4.1.1.23). Catalysed by orotidine-5'-phosphate decarboxylase: BVL33_10435.

## Further reactions
Uracil => (Z)-3-Ureidoacrylate peracid. Uracil + Reduced FMN + Oxygen <=> (Z)-3-Ureidoacrylate peracid + FMN (R09936, EC 1.14.99.46). Catalysed by flavin reductase: BVL33_09750.
Uracil => UMP. UMP + Diphosphate <=> Uracil + 5-Phospho-alpha-D-ribose 1-diphosphate (R00966, EC 2.4.2.9). Catalysed by uracil phosphoribosyltransferase: BVL33_05345.
UMP => Uridine. UMP + H2O <=> Uridine + Orthophosphate (R00963, EC 3.1.3.5). Catalysed by 5'-nucleotidase: BVL33_13825, BVL33_14530; 5'/3'-nucleotidase: BVL33_07650.
Uridine <=> Uracil. Uridine + Orthophosphate <=> Uracil + alpha-D-Ribose 1-phosphate (R01876, EC 2.4.2.2). Catalysed by purine/pyrimidine-nucleoside phosphorylase: BVL33_15810.
dUMP => dUDP. ATP + dUMP <=> ADP + dUDP (R02098, EC 2.7.4.9). Catalysed by dTMP kinase: BVL33_07050.
dUMP => Deoxyuridine. dUMP + H2O <=> Deoxyuridine + Orthophosphate (R02102, EC 3.1.3.5). Catalysed by 5'-nucleotidase: BVL33_13825, BVL33_14530; 5'/3'-nucleotidase: BVL33_07650.
dTMP => Thymidine. dTMP + H2O <=> Thymidine + Orthophosphate (R01569, EC 3.1.3.5). Catalysed by 5'-nucleotidase: BVL33_13825, BVL33_14530; 5'/3'-nucleotidase: BVL33_07650.
Thymidine <=> Thymine + 2-Deoxy-D-ribose 1-phosphate. Thymidine + Orthophosphate <=> Thymine + 2-Deoxy-D-ribose 1-phosphate (R01570, EC 2.4.2.2). Catalysed by purine/pyrimidine-nucleoside phosphorylase: BVL33_15810.
dTTP => dTMP. dTTP + H2O <=> dTMP + Diphosphate (R11323, EC 3.6.1.9, 3.6.1.-). Catalysed by nucleoside triphosphate diphosphatase: BVL33_04665; nucleoside triphosphate pyrophosphatase: BVL33_14020.
UTP => UMP. UTP + H2O <=> UMP + Diphosphate (R00662, EC 3.6.1.9, 3.6.1.-). Catalysed by nucleoside triphosphate diphosphatase: BVL33_04665; nucleoside triphosphate pyrophosphatase: BVL33_14020.
CTP => CMP. CTP + H2O <=> CMP + Diphosphate (R00515, EC 3.6.1.9, 3.6.1.-). Catalysed by nucleoside triphosphate diphosphatase: BVL33_04665; nucleoside triphosphate pyrophosphatase: BVL33_14020.
Cytosine <=> Cytidine. Cytidine + Orthophosphate <=> Cytosine + alpha-D-Ribose 1-phosphate (R02296, EC 2.4.2.2). Catalysed by purine/pyrimidine-nucleoside phosphorylase: BVL33_15810.
CMP => Cytidine. CMP + H2O <=> Cytidine + Orthophosphate (R00511, EC 3.1.3.5). Catalysed by 5'-nucleotidase: BVL33_13825, BVL33_14530; 5'/3'-nucleotidase: BVL33_07650.
CMP <=> CDP. ATP + CMP <=> ADP + CDP (R00512, EC 2.7.4.25). Catalysed by CMP/dCMP kinase: BVL33_10460.
dCMP => Deoxycytidine. dCMP + H2O <=> Deoxycytidine + Orthophosphate (R01664, EC 3.1.3.5). Catalysed by 5'-nucleotidase: BVL33_13825, BVL33_14530; 5'/3'-nucleotidase: BVL33_07650.
dCMP <=> dCDP. ATP + dCMP <=> ADP + dCDP (R01665, EC 2.7.4.25). Catalysed by CMP/dCMP kinase: BVL33_10460.
2'-Deoxy-5-hydroxymethylcytidine-5'-diphosphate => 2'-Deoxy-5-hydroxymethylcytidine-5'-triphosphate. 2'-Deoxy-5-hydroxymethylcytidine-5'-diphosphate + ATP <=> 2'-Deoxy-5-hydroxymethylcytidine-5'-triphosphate + ADP (R00139, EC 2.7.4.6). Catalysed by nucleoside-diphosphate kinase: BVL33_14805.
dCTP => dUTP. dCTP + H2O <=> dUTP + Ammonia (R02325, EC 3.5.4.13). Catalysed by dCTP deaminase: BVL33_05490.
3'-UMP => Uridine. 3'-UMP + H2O <=> Uridine + Orthophosphate (R01877, EC 3.1.3.6). Catalysed by 5'/3'-nucleotidase: BVL33_07650.
3'-CMP => Cytidine. 3'-CMP + H2O <=> Cytidine + Orthophosphate (R02370, EC 3.1.3.6). Catalysed by 5'/3'-nucleotidase: BVL33_07650.

## Compounds on the reference map, across all species
UDP; DNA; RNA; CMP; CTP; L-Glutamine; UTP; Urea; beta-Alanine; UMP; Uracil; CDP; 5-Phospho-alpha-D-ribose 1-diphosphate; Carbamoyl phosphate; Thymine; Thymidine; 3-Oxopropanoate; dCMP; Orotate; Uridine; (S)-Dihydroorotate; dTDP; dTMP; dUMP; Cytosine; Malonate; 5,6-Dihydrouracil; N-Carbamoyl-L-aspartate; dCTP; dTTP; dUTP; Cytidine; Deoxyuridine; 2-Deoxy-D-ribose 1-phosphate; dCDP; Barbiturate; Deoxycytidine; 3',5'-Cyclic CMP; 3-Hydroxypropanoate; Orotidine 5'-phosphate; Pseudouridine 5'-phosphate; (R)-3-Amino-2-methylpropanoate; dUDP; 3'-UMP; Carbamate; Pseudouridine; Methylmalonate; 2',3'-Cyclic CMP; 2',3'-Cyclic UMP; 5-Methylcytosine; 3-Ureidopropionate; 5-Hydroxymethyldeoxycytidylate; 5-Methylbarbiturate; 3'-CMP; P1,P4-Bis(5'-uridyl) tetraphosphate; 2'-Deoxy-5-hydroxymethylcytidine-5'-diphosphate; 2'-Deoxy-5-hydroxymethylcytidine-5'-triphosphate; 3-Oxo-3-ureidopropanoate; (Z)-3-Ureidoacrylate peracid; (Z)-3-Peroxyaminoacrylate; Aminoacrylate; Ureidoacrylate; 3-Oxo-3-ureidoisobutyrate; (R)-5,6-Dihydrothymine; (R)-3-Ureidoisobutyrate; 3',5'-Cyclic UMP

Name of this pathway: Pyrimidine metabolism - Acinetobacter junii
KEGG pathway ajn00240
Class: Metabolism > Nucleotide metabolism

## Modules complete in this genome
Pyrimidine ribonucleotide biosynthesis, UMP => UDP/UTP,CDP/CTP (M00052)
Deoxyribonucleotide biosynthesis, ADP/GDP/CDP/UDP => dATP/dGTP/dCTP/dUTP (M00053)
Pyrimidine deoxyribonucleotide biosynthesis, UDP => dTTP (M00938)

## Related pathways
Pentose phosphate pathway; Arginine biosynthesis; Alanine, aspartate and glutamate metabolism; Valine, leucine and isoleucine degradation; beta-Alanine metabolism
